Tricarboxylic acid cycle in Desulfosarcina widdelii

Class: Carbohydrate metabolism. Proteins placed by automatic annotation (unreviewed entries).

Sub-pathway: isocitrate from oxaloacetate
Step 1 of 2: citrate synthase (unknown stereospecificity) (EC 2.3.3.16); citrate (Si)-synthase (EC 2.3.3.1). Genes: gltA (DSCW_24870, A0A5K7Z340), DSCW_47350 (A0A5K7Z8D5)
  oxaloacetate + acetyl-CoA + H2O = citrate + CoA + H(+) [RHEA:16845]
Step 2 of 2: aconitate hydratase (EC 4.2.1.3). Genes: acoA_2 (DSCW_10830, A0A5K7YWE9)
  citrate = D-threo-isocitrate [RHEA:10336]

Sub-pathway: succinate from succinyl-CoA (ligase route)
Step 1 of 1: succinate--CoA ligase (ADP-forming) (EC 6.2.1.5); succinate--CoA ligase (GDP-forming) (EC 6.2.1.4). Genes: sucD (DSCW_37270, A0A5K7Z6E8), sucC_2 (DSCW_37260, A0A5K7Z823)
  succinate + ATP + CoA = succinyl-CoA + ADP + phosphate [RHEA:17661]
  GTP + succinate + CoA = succinyl-CoA + GDP + phosphate [RHEA:22120]
